A KEGG organism pathway
Organism: Lactiplantibacillus pentosus (Prokaryotes > Bacteria > Bacilli > Lactiplantibacillus)
The steps and any description are KEGG's general ones. This genome's genes are matched to them by orthology.

Reaction sequence 1 (genes listed for only part of it)
Step 1: GTP => Formamidopyrimidine nucleoside triphosphate. GTP + H2O <=> Formamidopyrimidine nucleoside triphosphate (R00428, EC 3.5.4.16). Catalysed by GTP cyclohydrolase IA: BB562_15055.
Step 2: Formamidopyrimidine nucleoside triphosphate => 2,5-Diaminopyrimidine nucleoside triphosphate. Formamidopyrimidine nucleoside triphosphate + H2O <=> 2,5-Diaminopyrimidine nucleoside triphosphate + Formate (R05046, EC 3.5.4.16). Catalysed by GTP cyclohydrolase IA: BB562_15055.
Step 3: 2,5-Diaminopyrimidine nucleoside triphosphate <=> 2,5-Diamino-6-(5'-triphosphoryl-3',4'-trihydroxy-2'-oxopentyl)-amino-4-oxopyrimidine (R05048, EC 3.5.4.16). Catalysed by GTP cyclohydrolase IA: BB562_15055.
Step 4: 2,5-Diamino-6-(5'-triphosphoryl-3',4'-trihydroxy-2'-oxopentyl)-amino-4-oxopyrimidine => 7,8-Dihydroneopterin 3'-triphosphate. 7,8-Dihydroneopterin 3'-triphosphate + H2O <=> 2,5-Diamino-6-(5'-triphosphoryl-3',4'-trihydroxy-2'-oxopentyl)-amino-4-oxopyrimidine (R04639, EC 3.5.4.16). Catalysed by GTP cyclohydrolase IA: BB562_15055.
Step 5: 7,8-Dihydroneopterin 3'-triphosphate => Dihydroneopterin phosphate. Reaction R04638. No gene is listed for this step.
Step 6: Dihydroneopterin phosphate => 7,8-Dihydroneopterin. Reaction R04621. No gene is listed for this step.
Step 7: 7,8-Dihydroneopterin => 6-(Hydroxymethyl)-7,8-dihydropterin. 7,8-Dihydroneopterin <=> Glycolaldehyde + 6-(Hydroxymethyl)-7,8-dihydropterin (R03504, EC 4.1.2.25). Catalysed by 7,8-dihydroneopterin aldolase/epimerase/oxygenase: BB562_15065.
Step 8: 6-(Hydroxymethyl)-7,8-dihydropterin => 6-Hydroxymethyl-7,8-dihydropterin diphosphate. ATP + 6-(Hydroxymethyl)-7,8-dihydropterin <=> AMP + 6-Hydroxymethyl-7,8-dihydropterin diphosphate (R03503, EC 2.7.6.3). Catalysed by 2-amino-4-hydroxy-6-hydroxymethyldihydropteridine diphosphokinase: BB562_15060.
Step 9: From the product of step 7: 6-(Hydroxymethyl)-7,8-dihydropterin => Dihydropteroate. 6-(Hydroxymethyl)-7,8-dihydropterin + 4-Aminobenzoate <=> Dihydropteroate + H2O (R03066, EC 2.5.1.15). Catalysed by dihydropteroate synthase: BB562_15040.
Step 10: From the product of step 8: 6-Hydroxymethyl-7,8-dihydropterin diphosphate => Dihydropteroate. 6-Hydroxymethyl-7,8-dihydropterin diphosphate + 4-Aminobenzoate <=> Diphosphate + Dihydropteroate (R03067, EC 2.5.1.15). Catalysed by dihydropteroate synthase: BB562_15040.
Step 11: Dihydropteroate => Dihydrofolate. ATP + Dihydropteroate + L-Glutamate <=> ADP + Orthophosphate + Dihydrofolate (R02237, EC 6.3.2.12, 6.3.2.17). Catalysed by dihydrofolate synthase / folylpolyglutamate synthase: BB562_05925, BB562_15050.
Step 12: Dihydrofolate <=> Tetrahydrofolate. Tetrahydrofolate + NAD+ <=> Dihydrofolate + NADH + H+ (R00936, EC 1.5.1.3). Catalysed by dihydrofolate reductase: BB562_08200. Alternatively: Tetrahydrofolate + NADP+ <=> Dihydrofolate + NADPH + H+ (R00939, EC 1.5.1.3). Catalysed by dihydrofolate reductase: BB562_08200.

Further reactions
- GTP => 2,5-Diamino-6-(5-phospho-D-ribosylamino)pyrimidin-4(3H)-one. GTP + 4 H2O <=> Formate + 2,5-Diamino-6-(5-phospho-D-ribosylamino)pyrimidin-4(3H)-one + 2 Orthophosphate (R00425, EC 3.5.4.25). Catalysed by 3,4-dihydroxy 2-butanone 4-phosphate synthase / GTP cyclohydrolase II: BB562_10225.
- 7,8-Dihydroneopterin 3'-triphosphate => 6-Carboxy-5,6,7,8-tetrahydropterin. 7,8-Dihydroneopterin 3'-triphosphate + H2O <=> 6-Carboxy-5,6,7,8-tetrahydropterin + Acetaldehyde + Triphosphate (R09959, EC 4.1.2.50). Catalysed by 6-pyruvoyltetrahydropterin/6-carboxytetrahydropterin synthase: BB562_00230.
- 7,8-Dihydroneopterin 3'-triphosphate => 6-Pyruvoyltetrahydropterin. 7,8-Dihydroneopterin 3'-triphosphate <=> 6-Pyruvoyltetrahydropterin + Triphosphate (R04286, EC 4.2.3.12). Catalysed by 6-pyruvoyltetrahydropterin/6-carboxytetrahydropterin synthase: BB562_00230.
- GTP => (8S)-3',8-Cyclo-7,8-dihydroguanosine 5'-triphosphate. GTP + S-Adenosyl-L-methionine + Reduced acceptor <=> (8S)-3',8-Cyclo-7,8-dihydroguanosine 5'-triphosphate + 5'-Deoxyadenosine + L-Methionine + Acceptor (R09394, EC 4.1.99.22). Catalysed by GTP 3',8-cyclase: BB562_09960.
- 7,8-Dihydroneopterin => 7,8-Dihydroxanthopterin. 7,8-Dihydroneopterin + Oxygen <=> 7,8-Dihydroxanthopterin + Formate + Glycolaldehyde (R11037, EC 1.13.11.81). Catalysed by 7,8-dihydroneopterin aldolase/epimerase/oxygenase: BB562_15065.
- 7,8-Dihydroneopterin <=> 7,8-Dihydromonapterin (R11073, EC 5.1.99.8). Catalysed by 7,8-dihydroneopterin aldolase/epimerase/oxygenase: BB562_15065.
- Dihydrofolate <=> Folate. Dihydrofolate + NAD+ <=> Folate + NADH + H+ (R02235, EC 1.5.1.3). Catalysed by dihydrofolate reductase: BB562_08200.
- Folate => Tetrahydrofolate. Tetrahydrofolate + 2 NAD+ <=> Folate + 2 NADH + 2 H+ (R00937, EC 1.5.1.3). Catalysed by dihydrofolate reductase: BB562_08200.
- Tetrahydrofolate <=> THF-L-glutamate. ATP + Tetrahydrofolate + L-Glutamate <=> ADP + Orthophosphate + THF-L-glutamate (R00942, EC 6.3.2.17). Catalysed by dihydrofolate synthase / folylpolyglutamate synthase: BB562_05925, BB562_15050.
- Folate => Tetrahydrofolate. Tetrahydrofolate + 2 NADP+ <=> Folate + 2 NADPH + 2 H+ (R00940, EC 1.5.1.3). Catalysed by dihydrofolate reductase: BB562_08200.
- Dihydrofolate <=> Folate. Dihydrofolate + NADP+ <=> Folate + NADPH + H+ (R02236, EC 1.5.1.3). Catalysed by dihydrofolate reductase: BB562_08200.
- 7,8-Dihydrobiopterin => Tetrahydrobiopterin. Tetrahydrobiopterin + NADP+ <=> 7,8-Dihydrobiopterin + NADPH + H+ (R11765, EC 1.5.1.3). Catalysed by dihydrofolate reductase: BB562_08200.
- THF-polyglutamate <=> THF-polyglutamate. ATP + THF-polyglutamate(n) + L-Glutamate <=> ADP + Orthophosphate + THF-polyglutamate(n+1) (R04241, EC 6.3.2.17). Catalysed by dihydrofolate synthase / folylpolyglutamate synthase: BB562_05925, BB562_15050.

Other genes on the map
- BB562_09900: molybdenum cofactor biosynthesis protein

This pathway is Folate biosynthesis - Lactiplantibacillus pentosus.
KEGG pathway lpg00790
Class: Metabolism > Metabolism of cofactors and vitamins
